Enterobacter ludwigii AG32E

Carbohydrate-active enzymes of this genome, by CAZy family (locus or protein name [GenBank protein]).
Taxonomy ID: 299767
Lineage: cellular organisms; Bacteria; Pseudomonadati; Pseudomonadota; Gammaproteobacteria; Enterobacterales; Enterobacteriaceae; Enterobacter; Enterobacter cloacae complex
Glycoside Hydrolases (GH) in 77 proteins; GlycosylTransferases (GT) in 44 proteins; Polysaccharide Lyases (PL) in 1 proteins; Carbohydrate Esterases (CE) in 6 proteins; Auxiliary Activitys (AA) in 1 proteins; Carbohydrate-Binding Modules (CBM) in 13 proteins

GH1
  Q5384_18980 [WRM03858.1]
  Q5384_19790 (BglA) [WRM04007.1]
  Q5384_07740 [WRM06124.1]
  Q5384_17730 [WRM03625.1]
  Q5384_16405 (AscB) [WRM03382.1]
  Q5384_19645 [WRM03982.1]
  Q5384_01000 [WRM04881.1]
  Q5384_19490 [WRM03954.1]
GH2
  Q5384_05655 [WRM05739.1]
GH3
  Q5384_09350 (NagZ) [WRM06419.1]
  Q5384_10295 [WRM06596.1]
  Q5384_16365 (BglX) [WRM03374.1]
GH4
  Q5384_10065 [WRM06555.1]
  Q5384_00830 [WRM04847.1]
  Q5384_17945 [WRM03668.1]
GH5
  Q5384_03335 [WRM05309.1]
GH5+CBM35
  Q5384_19650 [WRM03983.1]
GH8
  Q5384_23100 (BcsZ) [WRM07038.1]
  Q5384_23140 [WRM04627.1]
GH13
  Q5384_12900 [WRM02747.1]
  Q5384_12170 (TreY) [WRM02611.1]
  Q5384_03060 (TreC) [WRM05260.1]
  Q5384_01555 [WRM04985.1]
  Q5384_15220 (AmyA) [WRM03164.1]
  Q5384_11710 [WRM06859.1]
GH18
  Q5384_09905 [WRM06523.1]
GH19+CBM73
  Q5384_08115 [WRM06194.1]
GH20
  Q5384_03080 [WRM05263.1]
GH23
  Q5384_03830 (SltY) [WRM05401.1]
  Q5384_08110 (IagB) [WRM06193.1]
  Q5384_20105 (MltC) [WRM07015.1]
  Q5384_18080 (MltF) [WRM03695.1]
  Q5384_14040 (EmtA) [WRM02957.1]
GH23+CBM50+CBM50
  Q5384_04880 (MltD) [WRM05594.1]
GH24
  Q5384_20900 [WRM04210.1]
  Q5384_09600 [WRM06466.1]
  Q5384_23035 (fragment) [WRM04608.1]
  Q5384_14460 [WRM03035.1]
GH26
  Q5384_09770 (fragment) [WRM06497.1]
  Q5384_09765 (fragment) [WRM06496.1]
GH31
  Q5384_07765 [WRM06129.1]
  Q5384_00400 [WRM04771.1]
  Q5384_01140 (YicI) [WRM04908.1]
GH32
  Q5384_03275 [WRM05298.1]
  Q5384_03285 [WRM05300.1]
  Q5384_12300 [WRM02634.1]
GH36
  Q5384_21255 [WRM04279.1]
  Q5384_00295 [WRM04750.1]
GH37
  Q5384_23020 [WRM04605.1]
  Q5384_14020 [WRM02953.1]
GH38
  Q5384_07280 (MngB) [WRM06039.1]
  Q5384_03040 [WRM05256.1]
GH42
  Q5384_08805 [WRM06322.1]
GH43
  Q5384_04415 [WRM05512.1]
GH43+CBM91
  Q5384_03150 [WRM05276.1]
GH53
  Q5384_08800 [WRM06321.1]
GH65
  Q5384_12865 [WRM02740.1]
GH73
  Q5384_09215 (FlgJ) [WRM06394.1]
  Q5384_15470 (FlgJ) [WRM03211.1]
GH77
  Q5384_22535 (MalQ) [WRM04514.1]
GH88
  Q5384_20590 [WRM04152.1]
GH102
  Q5384_19355 (MltA) [WRM03932.1]
GH103
  Q5384_18900 (MltB) [WRM03843.1]
GH105
  Q5384_14835 [WRM03102.1]
GH127
  Q5384_01485 [WRM04971.1]
GH154
  Q5384_20600 [WRM04154.1]
GH186
  Q5384_11775 [WRM02539.1]
  Q5384_09060 (MdoG) [WRM06365.1]
GHnc
  Q5384_01560 [WRM04986.1]
  Q5384_00860 [WRM04853.1]
  Q5384_09300 (YceG) [WRM06410.1]
GT1
  Q5384_23625 [WRM07054.1]
  Q5384_20280 [WRM04095.1]
  Q5384_13580 [WRM06959.1]
GT2
  Q5384_22840 [WRM04574.1]
  Q5384_01315 [WRM04940.1]
  Q5384_23110 (BcsA) [WRM04622.1]
  Q5384_16060 (WcaE) [WRM03316.1]
  Q5384_15925 [WRM03290.1]
  Q5384_01275 [WRM04932.1]
  Q5384_01285 [WRM04934.1]
  Q5384_13590 [WRM02870.1]
  Q5384_16080 (WcaA) [WRM03320.1]
  Q5384_20450 (PgaC) [WRM04125.1]
  Q5384_22915 (ArnC) [WRM07033.1]
GT4
  Q5384_16035 (WcaI) [WRM03312.1]
  Q5384_01295 [WRM04936.1]
  Q5384_16005 (WcaL) [WRM03306.1]
  Q5384_01290 [WRM04935.1]
  Q5384_01355 [WRM04948.1]
GT5
  Q5384_22575 (GlgA) [WRM04522.1]
GT9
  Q5384_01325 (RfaC) [WRM04942.1]
  Q5384_01300 (RfaQ) [WRM04937.1]
  Q5384_01330 (RfaF) [WRM04943.1]
GT19
  Q5384_04730 (LpxB) [WRM05571.1]
GT20
  Q5384_14955 (OtsA) [WRM03124.1]
GT25
  Q5384_09470 [WRM06440.1]
GT26
  Q5384_23430 (WecG) [WRM04672.1]
GT28
  Q5384_04265 (MurG) [WRM05484.1]
GT30
  Q5384_01280 (WaaA) [WRM04933.1]
GT35
  Q5384_22570 (GlgP) [WRM04521.1]
  Q5384_22540 (MalP) [WRM04515.1]
GT41
  Q5384_15190 [WRM03159.1]
GT51
  Q5384_22440 (MrcA) [WRM04496.1]
  Q5384_04575 (MrcB) [WRM05540.1]
  Q5384_17930 (PbpC) [WRM03665.1]
  Q5384_21570 (MtgA) [WRM04338.1]
GT56
  Q5384_23440 [WRM04674.1]
GT83
  Q5384_22900 (ArnT) [WRM04586.1]
GT119
  Q5384_04260 (FtsW) [WRM05483.1]
  Q5384_06930 (MrdB) [WRM05981.1]
GT120
  Q5384_23435 (WzyE) [WRM04673.1]
GT121
  Q5384_01310 [WRM04939.1]
GTnc
  Q5384_16070 (WcaC) [WRM03318.1]
  Q5384_15955 (PseG) [WRM03296.1]
PL22
  Q5384_19565 [WRM03967.1]
CE4
  Q5384_08720 (PuuE) [WRM06916.1]
CE4+GH153
  Q5384_20445 (PgaB) [WRM04124.1]
CE8
  Q5384_07455 [WRM06067.1]
CE9
  Q5384_21230 (NagA) [WRM04274.1]
  Q5384_07080 (NagA) [WRM06003.1]
CE11
  Q5384_04295 (LpxC) [WRM05490.1]
AA10
  Q5384_20355 [WRM04109.1]
CBM34+GH13
  Q5384_05340 (MalZ) [WRM05678.1]
CBM48+GH13
  Q5384_22590 (GlgB) [WRM04525.1]
  Q5384_12165 (GlgX) [WRM02610.1]
  Q5384_12175 (TreZ) [WRM02612.1]
  Q5384_22585 (GlgX) [WRM04524.1]
CBM50
  Q5384_14745 (MepM) [WRM03086.1]
  Q5384_19720 (ActS) [WRM03994.1]
  Q5384_06215 (LysM) [WRM05847.1]
  Q5384_19115 (NlpD) [WRM03885.1]